MapMan bin: Enzyme classification > EC_6 ligases > EC_6.2 ligase forming carbon-sulfur bond
Species: Aquilegia oxysepala
Database: MapMan bin assignment (PLAZA 5.0)
Identifier: 50.6.2
Parent bin: Enzyme classification > EC_6 ligases

Genes assigned to this bin (4):
Aqoxy2G02655, Aqoxy5G04224, Aqoxy6G00962, Aqoxy7G00114
